L-serine biosynthesis in Vallitalea guaymasensis

Class: Amino-acid biosynthesis. Proteins placed by automatic annotation (unreviewed entries).

Sub-pathway: L-serine from 3-phospho-D-glycerate
Step 1 of 3: phosphoglycerate dehydrogenase (EC 1.1.1.95); 2-oxoglutarate reductase (EC 1.1.1.399). Genes: HYG85_19370 (A0A8J8MDI8)
  (2R)-3-phosphoglycerate + NAD(+) = 3-phosphooxypyruvate + NADH + H(+) [RHEA:12641]
  (R)-2-hydroxyglutarate + NAD(+) = 2-oxoglutarate + NADH + H(+) [RHEA:49612]
Step 2 of 3: phosphoserine transaminase (EC 2.6.1.52). Genes: serC (HYG85_19365, A0A8J8ME14)
  O-phospho-L-serine + 2-oxoglutarate = 3-phosphooxypyruvate + L-glutamate [RHEA:14329]
  4-(phosphooxy)-L-threonine + 2-oxoglutarate = (R)-3-hydroxy-2-oxo-4-phosphooxybutanoate + L-glutamate [RHEA:16573]
